Pyridoxal 5'-phosphate salvage in Ancylostoma ceylanicum

Class: Cofactor metabolism. Proteins placed by automatic annotation (unreviewed entries).

Sub-pathway: pyridoxal 5'-phosphate from pyridoxal
Step 1 of 1: pyridoxal kinase (EC 2.7.1.35). Genes: ANCCEY_02049 (A0A0D6MCG5)
  pyridoxal + ATP = pyridoxal 5'-phosphate + ADP + H(+) [RHEA:10224]
  pyridoxamine + ATP = pyridoxamine 5'-phosphate + ADP + H(+) [RHEA:25104]
  pyridoxine + ATP = pyridoxine 5'-phosphate + ADP + H(+) [RHEA:25108]
Step 1 of 1: pyridoxal kinase (EC 2.7.1.35). Genes: Acey_s0086.g1921 (Y032_0086g1921, A0A016TQF5)
  pyridoxal + ATP = pyridoxal 5'-phosphate + ADP + H(+) [RHEA:10224]
  pyridoxine + ATP = pyridoxine 5'-phosphate + ADP + H(+) [RHEA:25108]
  pyridoxamine + ATP = pyridoxamine 5'-phosphate + ADP + H(+) [RHEA:25104]

Not placed at a step:
Other members. Genes: Acey_s0037.g3470 (Y032_0037g3470, A0A016ULF0)
